Limonene and pinene degradation - Mycolicibacterium celeriflavum
KEGG pathway mcee00903
Organism: Mycolicibacterium celeriflavum (Prokaryotes > Bacteria > Actinomycetota > Mycolicibacterium)
The steps and any description are KEGG's general ones. This genome's genes are matched to them by orthology.
Only part of this genome's gene assignments is listed here.
Class: Metabolism > Metabolism of terpenoids and polyketides

[Reactions]
  Perillyl aldehyde => Perillic acid. Perillyl aldehyde + H2O + NAD+ <=> Perillic acid + NADH + H+ (R06366, EC 1.2.1.3). Catalysed by aldehyde dehydrogenase (NAD+): MCEL_00320, MCEL_08730, MCEL_15060, MCEL_15700, MCEL_17630, MCEL_30000, MCEL_32900, MCEL_39210, MCEL_41520.
  (R)-Limonene => Limonene-1,2-epoxide. (R)-Limonene + NADH + Oxygen + H+ <=> Limonene-1,2-epoxide + NAD+ + H2O (R06398, EC 1.14.13.107). Catalysed by limonene 1,2-monooxygenase: MCEL_32950.
  Limonene-1,2-epoxide => Limonene-1,2-diol. Limonene-1,2-epoxide + H2O <=> Limonene-1,2-diol (R05784, EC 3.3.2.8). Catalysed by limonene-1,2-epoxide hydrolase: MCEL_13930.
  (S)-Limonene => (4S)-Limonene-1,2-epoxide. (S)-Limonene + NADH + H+ + Oxygen <=> (4S)-Limonene-1,2-epoxide + NAD+ + H2O (R09385, EC 1.14.13.107). Catalysed by limonene 1,2-monooxygenase: MCEL_32950.
  (4S)-Limonene-1,2-epoxide => (1R,2R,4S)-Limonene-1,2-diol. (4S)-Limonene-1,2-epoxide + H2O <=> (1R,2R,4S)-Limonene-1,2-diol (R09387, EC 3.3.2.8). Catalysed by limonene-1,2-epoxide hydrolase: MCEL_13930.
  (S)-Limonene => (4S)-Limonene-1,2-epoxide. (S)-Limonene + NADPH + Oxygen + H+ <=> (4S)-Limonene-1,2-epoxide + NADP+ + H2O (R09389, EC 1.14.13.107). Catalysed by limonene 1,2-monooxygenase: MCEL_32950.
  (R)-Limonene => Limonene-1,2-epoxide. (R)-Limonene + NADPH + Oxygen + H+ <=> Limonene-1,2-epoxide + NADP+ + H2O (R09393, EC 1.14.13.107). Catalysed by limonene 1,2-monooxygenase: MCEL_32950.
